Pathway: Valine, leucine and isoleucine biosynthesis - Drosophila willistoni
KEGG pathway dwi00290
Organism: Drosophila willistoni (Eukaryotes > Animals > Insects > Diptera)
The steps and any description are KEGG's general ones. This genome's genes are matched to them by orthology.
Class: Metabolism > Amino acid metabolism

Reactions
  3-Methyl-2-oxobutanoic acid => L-Valine. L-Valine + 2-Oxoglutarate <=> 3-Methyl-2-oxobutanoic acid + L-Glutamate (R01214, EC 2.6.1.42). Catalysed by branched-chain amino acid aminotransferase: Bcat (6648340).
  (S)-3-Methyl-2-oxopentanoic acid => L-Isoleucine. L-Isoleucine + 2-Oxoglutarate <=> (S)-3-Methyl-2-oxopentanoic acid + L-Glutamate (R02199, EC 2.6.1.42). Catalysed by branched-chain amino acid aminotransferase: Bcat.
  L-Threonine => 2-Oxobutanoate. L-Threonine <=> 2-Oxobutanoate + Ammonia (R00996, EC 4.3.1.19). Catalysed by threonine dehydratase: 6647895.
  L-Leucine <=> 4-Methyl-2-oxopentanoate. L-Leucine + 2-Oxoglutarate <=> 4-Methyl-2-oxopentanoate + L-Glutamate (R01090, EC 2.6.1.42). Catalysed by branched-chain amino acid aminotransferase: Bcat.
